# Protein modification > phosphorylation > atypical kinase families > RIO kinase

Organism: Cyanidioschyzon merolae
Source: MapMan bin assignment (Mercator4 X4, Ensembl Plants 39)

Genes assigned to this bin (1):
- CYME_CMG167C (cell cycle controlling protein kinase RIO)

Identifier: 18.8.7.2
Parent bin: Protein modification > phosphorylation > atypical kinase families
